Nutrient uptake > sulfur assimilation > sulfite detoxification
Capsicum annuum, MapMan bin assignment (PLAZA 5.0)

Identifier: 25.2.2
Parent bin: Nutrient uptake > sulfur assimilation
Child terms with annotated genes: Nutrient uptake > sulfur assimilation > sulfite detoxification > sulfite oxidase (1)

Nutrient uptake > sulfur assimilation > sulfite detoxification > sulfite oxidase (1):
- CAN.G473.96
